Methane metabolism - Candida dubliniensis
KEGG pathway cdu00680
Organism: Candida dubliniensis (Eukaryotes > Fungi > Ascomycetes > Pichiomycetes)
Projected from a reference pathway through KEGG orthologs, so not all of it need apply to this organism.
Class: Metabolism > Energy metabolism

Serine biosynthesis, glycerate-3P => serine (module M00020, complete in this genome):
Step 1: 3-Phospho-D-glycerate => 3-Phosphonooxypyruvate. 3-Phospho-D-glycerate + NAD+ <=> 3-Phosphonooxypyruvate + NADH + H+ (R01513, EC 1.1.1.95). Catalysed by D-3-phosphoglycerate dehydrogenase / 2-oxoglutarate reductase: CD36_11260.
Step 2: 3-Phosphonooxypyruvate => O-Phospho-L-serine. O-Phospho-L-serine + 2-Oxoglutarate <=> 3-Phosphonooxypyruvate + L-Glutamate (R04173, EC 2.6.1.52). Catalysed by phosphoserine aminotransferase: CD36_20600.
Step 3: O-Phospho-L-serine => L-Serine. O-Phospho-L-serine + H2O <=> L-Serine + Orthophosphate (R00582, EC 3.1.3.3). Catalysed by phosphoserine phosphatase: CD36_17680.

Formaldehyde assimilation, xylulose monophosphate pathway (module M00344, partly present):
Step 1: Formaldehyde => Glycerone. Reaction R01440. No gene is listed for this step.
Step 2: Glycerone => Glycerone phosphate. ATP + Glycerone <=> ADP + Glycerone phosphate (R01011, EC 2.7.1.29). Catalysed by triose/dihydroxyacetone kinase / FAD-AMP lyase (cyclizing): CD36_08670.
Step 3: Glycerone phosphate <=> D-Fructose 1,6-bisphosphate. D-Fructose 1,6-bisphosphate <=> Glycerone phosphate + D-Glyceraldehyde 3-phosphate (R01068, EC 4.1.2.13). Catalysed by fructose-bisphosphate aldolase, class II: CD36_41650.
Step 4: D-Fructose 1,6-bisphosphate => D-Fructose 6-phosphate. D-Fructose 1,6-bisphosphate + H2O <=> D-Fructose 6-phosphate + Orthophosphate (R00762, EC 3.1.3.11). Catalysed by fructose-1,6-bisphosphatase I: CD36_87700.

Further reactions:
* Glycine => L-Serine. 5,10-Methylenetetrahydrofolate + Glycine + H2O <=> Tetrahydrofolate + L-Serine (R00945, EC 2.1.2.1). Catalysed by glycine hydroxymethyltransferase: SHM2 (CD36_64270), CD36_72980.
* L-Serine => Hydroxypyruvate. L-Serine + Glyoxylate <=> Hydroxypyruvate + Glycine (R00588, EC 2.6.1.45). Catalysed by alanine-glyoxylate transaminase / serine-glyoxylate transaminase / serine-pyruvate transaminase: CD36_64910.
* 2-Phospho-D-glycerate <=> Phosphoenolpyruvate. 2-Phospho-D-glycerate <=> Phosphoenolpyruvate + H2O (R00658, EC 4.2.1.11). Catalysed by enolase 1/2/3: CD36_08010.
* Acetate <=> Acetyl-CoA. ATP + Acetate + CoA <=> AMP + Diphosphate + Acetyl-CoA (R00235, EC 6.2.1.1). Catalysed by acetyl-CoA synthetase: CD36_24410, CD36_04040.
* D-Fructose 6-phosphate => D-Fructose 1,6-bisphosphate. ATP + D-Fructose 6-phosphate <=> ADP + D-Fructose 1,6-bisphosphate (R00756, EC 2.7.1.11). Catalysed by 6-phosphofructokinase 1: CD36_54420, CD36_71630.
* L-Serine => 5,10-Methylenetetrahydromethanopterin. L-Serine + 5,6,7,8-Tetrahydromethanopterin <=> 5,10-Methylenetetrahydromethanopterin + Glycine + H2O (R09099, EC 2.1.2.1). Catalysed by glycine hydroxymethyltransferase: SHM2, CD36_72980.
* 2-Phospho-D-glycerate <=> 3-Phospho-D-glycerate (R01518, EC 5.4.2.11). Catalysed by 2,3-bisphosphoglycerate-dependent phosphoglycerate mutase: CD36_18020, CD36_04070.
* Formate => CO2. Formate + NAD+ <=> H+ + CO2 + NADH (R00519, EC 1.17.1.9). Catalysed by formate dehydrogenase: CD36_30420, CD36_53500.
* S-(Hydroxymethyl)glutathione => S-Formylglutathione. S-(Hydroxymethyl)glutathione + NAD+ <=> S-Formylglutathione + NADH + H+ (R06983, EC 1.1.1.284). Catalysed by S-(hydroxymethyl)glutathione dehydrogenase / alcohol dehydrogenase: FDH1 (CD36_35225).
* S-Formylglutathione => Formate. S-Formylglutathione + H2O <=> Formate + Glutathione (R00527, EC 3.1.2.12). Catalysed by S-formylglutathione hydrolase: CD36_34840.

Modules complete in this genome:
* Serine biosynthesis, glycerate-3P => serine (M00020)
